XMP biosynthesis via salvage pathway in Vreelandella populi

Class: Purine metabolism. Proteins placed by automatic annotation (unreviewed entries).

Sub-pathway: XMP from xanthine
Step 1 of 1: xanthine phosphoribosyltransferase (EC 2.4.2.22); hypoxanthine phosphoribosyltransferase (EC 2.4.2.8). Genes: gpt (ELY37_00470, A0A433LGS3)
  XMP + diphosphate = xanthine + 5-phospho-alpha-D-ribose 1-diphosphate [RHEA:10800]
  GMP + diphosphate = guanine + 5-phospho-alpha-D-ribose 1-diphosphate [RHEA:25424]
  IMP + diphosphate = hypoxanthine + 5-phospho-alpha-D-ribose 1-diphosphate [RHEA:17973]
